L-proline biosynthesis in Bacillus spizizenii TU-B-10

Class: Amino-acid biosynthesis. Proteins placed by automatic annotation (unreviewed entries).

Sub-pathway: L-glutamate 5-semialdehyde from L-glutamate
Step 1 of 2: glutamate 5-kinase (EC 2.7.2.11). Genes: proB (GYO_1631, G4NV39), proJ (GYO_2218, G4NWY1)
  L-glutamate + ATP = L-glutamyl 5-phosphate + ADP [RHEA:14877]
Step 2 of 2: glutamate-5-semialdehyde dehydrogenase (EC 1.2.1.41). Genes: proA (GYO_1632, G4NV40)
  L-glutamate 5-semialdehyde + phosphate + NADP(+) = L-glutamyl 5-phosphate + NADPH + H(+) [RHEA:19541]

Sub-pathway: L-glutamate 5-semialdehyde from L-ornithine
Step 1 of 1: ornithine aminotransferase (EC 2.6.1.13). Genes: rocD (GYO_4443, G4NZ37)
  a 2-oxocarboxylate + L-ornithine = L-glutamate 5-semialdehyde + an L-alpha-amino acid [RHEA:13877]

Sub-pathway: L-proline from L-glutamate 5-semialdehyde
Step 1 of 1: pyrroline-5-carboxylate reductase (EC 1.5.1.2). Genes: proH (GYO_2219, G4NWY2)
  L-proline + NAD(+) = (S)-1-pyrroline-5-carboxylate + NADH + 2 H(+) [RHEA:14105]
  L-proline + NADP(+) = (S)-1-pyrroline-5-carboxylate + NADPH + 2 H(+) [RHEA:14109]
Step 1 of 1: pyrroline-5-carboxylate reductase (EC 1.5.1.2). Genes: proI (GYO_2623, G4NX48)
  L-proline + NADP(+) = (S)-1-pyrroline-5-carboxylate + NADPH + 2 H(+) [RHEA:14109]
  L-proline + NAD(+) = (S)-1-pyrroline-5-carboxylate + NADH + 2 H(+) [RHEA:14105]
